Cysteine and methionine metabolism - Pseudomyxococcus flavus
KEGG pathway pfly00270
Organism: Pseudomyxococcus flavus (Prokaryotes > Bacteria > Myxococcota > Pseudomyxococcus)
Derived from the reference map by orthology, which does not show that the pathway is active here.
Only part of this genome's gene assignments is listed here.
Class: Metabolism > Amino acid metabolism

[Methionine biosynthesis, aspartate => homoserine => methionine (module M00017, partly present)]
1) L-Aspartate => 4-Phospho-L-aspartate. ATP + L-Aspartate <=> ADP + 4-Phospho-L-aspartate (R00480, EC 2.7.2.4). Catalysed by aspartate kinase: VZL07_32880; bifunctional aspartokinase / homoserine dehydrogenase 1: thrA (VZL07_19135), thrA (VZL07_26130).
2) 4-Phospho-L-aspartate => L-Aspartate 4-semialdehyde. L-Aspartate 4-semialdehyde + Orthophosphate + NADP+ <=> 4-Phospho-L-aspartate + NADPH + H+ (R02291, EC 1.2.1.11). Catalysed by aspartate-semialdehyde dehydrogenase: VZL07_27620.
3) L-Aspartate 4-semialdehyde <=> L-Homoserine. L-Homoserine + NAD+ <=> L-Aspartate 4-semialdehyde + NADH + H+ (R01773, EC 1.1.1.3). Catalysed by bifunctional aspartokinase / homoserine dehydrogenase 1: thrA. Alternatively: L-Homoserine + NADP+ <=> L-Aspartate 4-semialdehyde + NADPH + H+ (R01775, EC 1.1.1.3). Catalysed by bifunctional aspartokinase / homoserine dehydrogenase 1: thrA.
4) L-Homoserine <=> O-Succinyl-L-homoserine. Reaction R01777.
5) O-Succinyl-L-homoserine => L-Cystathionine. Reaction R03260.
6) From the product of step 3: L-Homoserine => O-Phospho-L-homoserine. Reaction R01771.
7) O-Phospho-L-homoserine => L-Cystathionine. Reaction R13363.
8) L-Cystathionine => L-Homocysteine. Reaction R01286.
9) L-Homocysteine => L-Methionine. 5-Methyltetrahydrofolate + L-Homocysteine <=> Tetrahydrofolate + L-Methionine (R00946, EC 2.1.1.13). Catalysed by 5-methyltetrahydrofolate--homocysteine methyltransferase: metH (VZL07_24325).

[Methionine degradation (module M00035, partly present)]
1) L-Methionine => S-Adenosyl-L-methionine. Orthophosphate + Diphosphate + S-Adenosyl-L-methionine <=> ATP + L-Methionine + H2O (R00177, EC 2.5.1.6). Catalysed by S-adenosylmethionine synthetase: metK (VZL07_09180).
2) S-Adenosyl-L-methionine => S-Adenosyl-L-homocysteine. Reaction R04858.
3) S-Adenosyl-L-homocysteine => L-Homocysteine. S-Adenosyl-L-homocysteine + H2O <=> Adenosine + L-Homocysteine (R00192, EC 3.13.2.1). Catalysed by adenosylhomocysteinase: ahcY (VZL07_09175).
4) L-Serine + L-Homocysteine => L-Cystathionine. Reaction R01290.

[Further reactions]
* S-Adenosyl-L-methionine => S-Adenosylmethioninamine. S-Adenosyl-L-methionine + H+ <=> S-Adenosylmethioninamine + CO2 (R00178, EC 4.1.1.50). Catalysed by S-adenosylmethionine decarboxylase: speD (VZL07_20215).
* S-Methyl-5-thio-D-ribose 1-phosphate <=> S-Methyl-5-thio-D-ribulose 1-phosphate (R04420, EC 5.3.1.23). Catalysed by methylthioribose-1-phosphate isomerase: mtnA (VZL07_08585).
* L-Serine <=> O-Acetyl-L-serine. L-Serine + Acetyl-CoA <=> O-Acetyl-L-serine + CoA (R00586, EC 2.3.1.30). Catalysed by serine O-acetyltransferase: epsC (VZL07_14060).
* (S)-2-Aminobutanoate => gamma-L-Glutamyl-L-2-aminobutyrate. ATP + L-Glutamate + (S)-2-Aminobutanoate <=> ADP + Orthophosphate + gamma-L-Glutamyl-L-2-aminobutyrate (R10993, EC 6.3.2.2). Catalysed by glutamate---cysteine ligase: VZL07_05405.
* O-Phospho-L-serine <=> 3-Phosphonooxypyruvate. O-Phospho-L-serine + 2-Oxoglutarate <=> 3-Phosphonooxypyruvate + L-Glutamate (R04173, EC 2.6.1.52). Catalysed by phosphoserine aminotransferase: serC (VZL07_01335).
* 3-Phosphonooxypyruvate <=> 3-Phospho-D-glycerate. 3-Phospho-D-glycerate + NAD+ <=> 3-Phosphonooxypyruvate + NADH + H+ (R01513, EC 1.1.1.95). Catalysed by D-3-phosphoglycerate dehydrogenase / 2-oxoglutarate reductase: serA (VZL07_08405).
* (2R)-3-Sulfolactate <=> 3-Sulfopyruvate. (2R)-3-Sulfolactate + NAD+ <=> 3-Sulfopyruvate + NADH + H+ (R07136, EC 1.1.1.37). Catalysed by malate dehydrogenase: mdh (VZL07_33250).

[Modules complete in this genome]
* Cysteine biosynthesis, serine => cysteine (M00021)
